Glycine biosynthesis in Butyrivibrio fibrisolvens

Class: Amino-acid biosynthesis. Proteins placed by automatic annotation (unreviewed entries).

Sub-pathway: glycine from L-serine
Step 1 of 1: glycine hydroxymethyltransferase (EC 2.1.2.1). Genes: glyA (CPT75_10330, A0A317G086)
  (6R)-5,10-methylene-5,6,7,8-tetrahydrofolate + glycine + H2O = (6S)-5,6,7,8-tetrahydrofolate + L-serine [RHEA:15481]
